N(7)-methylguanine-tRNA biosynthesis in Hymenobacter polaris

Class: tRNA modification. Proteins placed by automatic annotation (unreviewed entries).

Member: tRNA (guanine(46)-N(7))-methyltransferase (EC 2.1.1.33). Genes: trmB (HHL22_03470, A0A7Y0FKZ8)
  guanosine(46) in tRNA + S-adenosyl-L-methionine = N(7)-methylguanosine(46) in tRNA + S-adenosyl-L-homocysteine [RHEA:42708]
